Clade-specific metabolism > Brassicaceae
Arabidopsis thaliana, MapMan bin assignment (MapMan store resource 532)

Identifier: 30.1
Parent bin: Clade-specific metabolism
Child terms with annotated genes: Clade-specific metabolism > Brassicaceae > glucosinolate biosynthesis (48); Clade-specific metabolism > Brassicaceae > glucosinolate degradation (16)

Clade-specific metabolism > Brassicaceae > glucosinolate biosynthesis (48):
- SOT17 (sulfotransferase 17)
- CYP83B1 (cytochrome P450, family 83, subfamily B, polypeptide 1)
- CYP81F3 (cytochrome P450, family 81, subfamily F, polypeptide 3)
- BCAT4 (branched-chain aminotransferase4)
- AT2G25450 (2-oxoglutarate (2OG) and Fe(II)-dependent oxygenase superfamily protein)
- GGP3 (Class I glutamine amidotransferase-like superfamily protein)
- AT2G30840 (2-oxoglutarate (2OG) and Fe(II)-dependent oxygenase superfamily protein)
- SUR1 (Tyrosine transaminase family protein)
- GGP1 (Class I glutamine amidotransferase-like superfamily protein)
- AT2G43090 (Aconitase/3-isopropylmalate dehydratase protein)
- CYP79B3 (cytochrome P450, family 79, subfamily B, polypeptide 3)
- AT4G30540 (Class I glutamine amidotransferase-like superfamily protein)
- FMO GS-OX1 (flavin-monooxygenase glucosinolate S-oxygenase 1)
- AT2G23970 (Class I glutamine amidotransferase-like superfamily protein)
- FMO GS-OX4 (flavin-monooxygenase glucosinolate S-oxygenase 4)
- CYP91A2 (cytochrome P450, family 91, subfamily A, polypeptide 2)
- AT2G30830 (2-oxoglutarate (2OG) and Fe(II)-dependent oxygenase superfamily protein)
- IIL1 (isopropyl malate isomerase large subunit 1)
- CYP79A2 (phenylalanine N-monooxygenase-like protein)
- FMO GS-OX5 (flavin-monooxygenase glucosinolate S-oxygenase 5)
- GSTU20 (glutathione S-transferase TAU 20)
- AAE11 (AMP-dependent synthetase and ligase family protein)
- CYP79B2 (cytochrome P450, family 79, subfamily B, polypeptide 2)
- FMO GS-OX3 (flavin-monooxygenase glucosinolate S-oxygenase 3)
- CYP79F2 (cytochrome P450, family 79, subfamily F, polypeptide 2)
- CYP81F2 (cytochrome P450, family 81, subfamily F, polypeptide 2)
- CYP81F4 (cytochrome P450, family 81, subfamily F, polypeptide 4)
- AOP1 (2-oxoglutarate (2OG) and Fe(II)-dependent oxygenase superfamily protein)
- IPMI1 (isopropylmalate isomerase 1)
- CYP79A3P (cytochrome P450, family 79, subfamily A, polypeptide 3 pseudogene)
- CYP79F1 (cytochrome p450 79f1)
- GSTF10 (glutathione S-transferase PHI 10)
- SOT18 (desulfo-glucosinolate sulfotransferase 18)
- GSTF9 (glutathione S-transferase PHI 9)
- IMD1 (isopropylmalate dehydrogenase 1)
- AT2G23960 (Class I glutamine amidotransferase-like superfamily protein)
- UGT74B1 (UDP-glucosyl transferase 74B1)
- IMS2 (2-isopropylmalate synthase 2)
- BZO1 (benzoyloxyglucosinolate 1)
- MAM1 (methylthioalkylmalate synthase 1)
- IMD3 (isopropylmalate dehydrogenase 3)
- AT2G31790 (UDP-Glycosyltransferase superfamily protein)
- CYP83A1 (cytochrome P450, family 83, subfamily A, polypeptide 1)
- IPMI2 (isopropylmalate isomerase 2)
- IMD2 (isopropylmalate dehydrogenase 2)
- AOP3 (2-oxoglutarate-dependent dioxygenase)
- SOT16 (sulfotransferase 16)
- AAE12 (acyl activating enzyme 12)

Clade-specific metabolism > Brassicaceae > glucosinolate degradation (16):
NSP2 NIT3 TGG3 NIT2 NSP3 ESM1 ESP NSP1 BGLU34 NSP4 BGLU35 BGLU36 NIT1 TGG2 TGG1 NIT4
